A KEGG organism pathway
Organism: Caulobacter henricii (Prokaryotes > Bacteria > Alphaproteobacteria > Caulobacter)
Genes are placed on KEGG's reference pathway by orthology. The organism may not use every step.

Reaction sequence 1:
(1) D-Fructose 6-phosphate => D-Glucosamine 6-phosphate. L-Glutamine + D-Fructose 6-phosphate <=> L-Glutamate + D-Glucosamine 6-phosphate (R00768, EC 2.6.1.16). Catalysed by glutamine---fructose-6-phosphate transaminase (isomerizing): AQ619_16525, AQ619_02180.
(2) D-Glucosamine 6-phosphate <=> alpha-D-Glucosamine 1-phosphate. alpha-D-Glucosamine 1-phosphate <=> D-Glucosamine 6-phosphate (R02060, EC 5.4.2.10). Catalysed by phosphoglucosamine mutase: AQ619_16520.
(3) alpha-D-Glucosamine 1-phosphate => N-Acetyl-alpha-D-glucosamine 1-phosphate. Acetyl-CoA + alpha-D-Glucosamine 1-phosphate <=> CoA + N-Acetyl-alpha-D-glucosamine 1-phosphate (R05332, EC 2.3.1.157). Catalysed by bifunctional UDP-N-acetylglucosamine pyrophosphorylase / glucosamine-1-phosphate N-acetyltransferase: glmU (AQ619_05870).
(4) N-Acetyl-alpha-D-glucosamine 1-phosphate => UDP-N-acetyl-alpha-D-glucosamine. UTP + N-Acetyl-alpha-D-glucosamine 1-phosphate <=> Diphosphate + UDP-N-acetyl-alpha-D-glucosamine (R00416, EC 2.7.7.23). Catalysed by bifunctional UDP-N-acetylglucosamine pyrophosphorylase / glucosamine-1-phosphate N-acetyltransferase: glmU.
(5) UDP-N-acetyl-alpha-D-glucosamine => UDP-N-acetyl-3-(1-carboxyvinyl)-D-glucosamine. Phosphoenolpyruvate + UDP-N-acetyl-alpha-D-glucosamine <=> UDP-N-acetyl-3-(1-carboxyvinyl)-D-glucosamine + Orthophosphate (R00660, EC 2.5.1.7). Catalysed by UDP-N-acetylglucosamine 1-carboxyvinyltransferase: AQ619_05660.
(6) UDP-N-acetyl-3-(1-carboxyvinyl)-D-glucosamine => UDP-N-acetylmuramate. UDP-N-acetylmuramate + NAD+ <=> UDP-N-acetyl-3-(1-carboxyvinyl)-D-glucosamine + NADH + H+ (R03191, EC 1.3.1.98). Catalysed by UDP-N-acetylmuramate dehydrogenase: AQ619_04810. Alternatively: UDP-N-acetylmuramate + NADP+ <=> UDP-N-acetyl-3-(1-carboxyvinyl)-D-glucosamine + NADPH + H+ (R03192, EC 1.3.1.98). Catalysed by UDP-N-acetylmuramate dehydrogenase: AQ619_04810.

Reaction sequence 2:
(1) alpha-D-Glucose => alpha-D-Glucose 6-phosphate. ATP + alpha-D-Glucose <=> ADP + alpha-D-Glucose 6-phosphate (R01786, EC 2.7.1.2). Catalysed by glucokinase: AQ619_11580.
(2) alpha-D-Glucose 6-phosphate <=> D-Glucose 1-phosphate. D-Glucose 1-phosphate <=> alpha-D-Glucose 6-phosphate (R00959, EC 5.4.2.2). Catalysed by phosphoglucomutase: AQ619_16725; phosphomannomutase / phosphoglucomutase: AQ619_11050.
(3) D-Glucose 1-phosphate <=> UDP-glucose. UTP + D-Glucose 1-phosphate <=> Diphosphate + UDP-glucose (R00289, EC 2.7.7.9). Catalysed by UTP--glucose-1-phosphate uridylyltransferase: AQ619_17285.

Reaction sequence 3:
(1) D-Fructose 6-phosphate <=> D-Mannose 6-phosphate. D-Mannose 6-phosphate <=> D-Fructose 6-phosphate (R00772, EC 5.3.1.8). Catalysed by mannose-1-phosphate guanylyltransferase / mannose-6-phosphate isomerase: AQ619_17365.
(2) D-Mannose 6-phosphate <=> D-Mannose 1-phosphate (R01818, EC 5.4.2.8). Catalysed by phosphomannomutase / phosphoglucomutase: AQ619_11050.
(3) D-Mannose 1-phosphate <=> GDP-mannose. GTP + D-Mannose 1-phosphate <=> Diphosphate + GDP-mannose (R00885, EC 2.7.7.13). Catalysed by mannose-1-phosphate guanylyltransferase / mannose-6-phosphate isomerase: AQ619_17365.

Reaction sequence 4:
(1) UDP-glucose => UDP-glucuronate. UDP-glucose + H2O + 2 NAD+ <=> UDP-glucuronate + 2 NADH + 2 H+ (R00286, EC 1.1.1.22). Catalysed by UDPglucose 6-dehydrogenase: AQ619_16690.
(2) UDP-glucuronate <=> UDP-D-galacturonate (R01385, EC 5.1.3.6). Catalysed by UDP-glucuronate 4-epimerase: AQ619_16695.

Reaction sequence 5 (genes listed for only part of it):
(1) 1,6-Anhydro-N-acetyl-beta-muramate => N-Acetylmuramic acid 6-phosphate. ATP + 1,6-Anhydro-N-acetyl-beta-muramate + H2O <=> ADP + N-Acetylmuramic acid 6-phosphate (R12755, EC 2.7.1.170). Catalysed by anhydro-N-acetylmuramic acid kinase: AQ619_09105.
(2) N-Acetylmuramic acid 6-phosphate => N-Acetylmuramate. Reaction R11785. No gene is listed for this step.
(3) N-Acetylmuramate => N-Acetylmuramic acid alpha-1-phosphate. N-Acetylmuramate + ATP <=> N-Acetylmuramic acid alpha-1-phosphate + ADP (R11024, EC 2.7.1.221). Catalysed by N-acetylmuramate 1-kinase: AQ619_00570.
(4) N-Acetylmuramic acid alpha-1-phosphate => UDP-N-acetylmuramate. N-Acetylmuramic acid alpha-1-phosphate + UTP <=> UDP-N-acetylmuramate + Diphosphate (R11025, EC 2.7.7.99). Catalysed by N-acetyl-alpha-D-muramate 1-phosphate uridylyltransferase: AQ619_00565.

Further reactions:
UDP-glucuronate => UDP-D-xylose. UDP-glucuronate <=> UDP-D-xylose + CO2 (R01384, EC 4.1.1.35). Catalysed by UDP-glucuronate decarboxylase: AQ619_10875.
UDP-glucose <=> UDP-alpha-D-galactose (R00291, EC 5.1.3.2). Catalysed by UDP-glucose 4-epimerase: AQ619_16685.
N-Acetyl-D-glucosamine 6-phosphate => D-Glucosamine 6-phosphate. N-Acetyl-D-glucosamine 6-phosphate + H2O <=> D-Glucosamine 6-phosphate + Acetate (R02059, EC 3.5.1.25). Catalysed by N-acetylglucosamine-6-phosphate deacetylase: AQ619_02175.
N-Acetyl-D-glucosamine => N-Acetyl-D-glucosamine 6-phosphate. Protein N(pi)-phospho-L-histidine + N-Acetyl-D-glucosamine <=> Protein histidine + N-Acetyl-D-glucosamine 6-phosphate (R05199, EC 2.7.1.193). Catalysed by N-acetylglucosamine PTS system EIICBA or EIICB component: AQ619_02210.
N-Acetyl-D-glucosamine => N-Acetyl-alpha-D-glucosamine 1-phosphate. N-Acetyl-D-glucosamine + ATP <=> N-Acetyl-alpha-D-glucosamine 1-phosphate + ADP (R08968, EC 2.7.1.162, 2.7.1.-). Catalysed by N-acetylmuramate 1-kinase: AQ619_00570.
Chitobiose => N-Acetyl-D-glucosamine. Chitobiose + H2O <=> 2 N-Acetyl-D-glucosamine (R00022, EC 3.2.1.52). Catalysed by beta-N-acetylhexosaminidase: AQ619_11335; hexosaminidase: AQ619_02200.
alpha-D-Glucose 6-phosphate <=> beta-D-Fructose 6-phosphate (R02740, EC 5.3.1.9). Catalysed by glucose-6-phosphate isomerase: AQ619_00945.
alpha-D-Glucose 6-phosphate <=> D-Fructose 6-phosphate (R13199, EC 5.3.1.9). Catalysed by glucose-6-phosphate isomerase: AQ619_00945.
1,4-beta-D-Xylan => D-Xylose. D-Xylose + 1,4-beta-D-Xylan <=> 1,4-beta-D-Xylan + H2O (R01433, EC 3.2.1.37). Catalysed by xylan 1,4-beta-xylosidase: AQ619_03830, AQ619_03630.
D-Mannose => D-Mannose 6-phosphate. Protein N(pi)-phospho-L-histidine + D-Mannose <=> Protein histidine + D-Mannose 6-phosphate (R02630, EC 2.7.1.191). Catalysed by mannose PTS system EIIA component: AQ619_01055.
D-Fructose => D-Fructose 6-phosphate. ATP + D-Fructose <=> ADP + D-Fructose 6-phosphate (R00760, EC 2.7.1.4). Catalysed by fructokinase: AQ619_10385, AQ619_03615, AQ619_06790.

Other genes on the map:
AQ619_01090: UDP-N-acetylglucosamine 4,6-dehydratase (inverting) [K15894; EC 4.2.1.115]
AQ619_13980: UDP-2,4-diacetamido-2,4, 6-trideoxy-beta-L-altropyranose hydrolase [K15897; EC 3.6.1.57]

This pathway is Amino sugar and nucleotide sugar metabolism - Caulobacter henricii.
KEGG pathway chq00520
Class: Metabolism > Glycan biosynthesis and metabolism

Modules complete in this genome:
UDP-Glc biosynthesis, Glc => UDP-Glc (M00549)
UDP-GlcNAc biosynthesis, prokaryotes, Fru-6P => UDP-GlcNAc (M00909)
UDP-MurNAc biosynthesis, Fru-6P => UDP-MurNAc (M00995)
UDP-GlcA/GalA biosynthesis, UDP-Glc => UDP-GlcA => UDP-GalA (M00999)
GDP-Man biosynthesis, Fru-6P => GDP-Man (M01000)
